MapMan bin: Coenzyme metabolism > thiamine pyrophosphate biosynthesis > hydroxymethylpyrimidine diphosphate biosynthesis > thiamine monophosphate phosphatase (Th2)
Species: Solanum lycopersicum
Database: MapMan bin assignment (PLAZA 5.0)
Identifier: 7.2.1.3
Parent bin: Coenzyme metabolism > thiamine pyrophosphate biosynthesis > hydroxymethylpyrimidine diphosphate biosynthesis

Genes assigned to this bin (3):
- LOC101246176 (bifunctional TH2 protein, mitochondrial-like)
- LOC101259938 (bifunctional TH2 protein, mitochondrial-like)
- Solyc04g050190.4
